Pathway: Histidine metabolism - Thermoproteus uzoniensis
KEGG pathway tuz00340
Organism: Thermoproteus uzoniensis (Prokaryotes > Archaea > Thermoproteota > Thermoproteus)
Derived from the reference map by orthology, which does not show that the pathway is active here.
Class: Metabolism > Amino acid metabolism

[Histidine biosynthesis, PRPP => histidine (module M00026, complete in this genome)]
(1) 5-Phospho-alpha-D-ribose 1-diphosphate <=> 1-(5-Phospho-D-ribosyl)-ATP. 1-(5-Phospho-D-ribosyl)-ATP + Diphosphate <=> ATP + 5-Phospho-alpha-D-ribose 1-diphosphate (R01071, EC 2.4.2.17). Catalysed by ATP phosphoribosyltransferase: TUZN_0583.
(2) 1-(5-Phospho-D-ribosyl)-ATP => Phosphoribosyl-AMP. 1-(5-Phospho-D-ribosyl)-ATP + H2O <=> Phosphoribosyl-AMP + Diphosphate (R04035, EC 3.6.1.31). Catalysed by phosphoribosyl-ATP pyrophosphohydrolase: TUZN_0587.
(3) Phosphoribosyl-AMP => 5-(5-Phospho-D-ribosylaminoformimino)-1-(5-phosphoribosyl)-imidazole-4-carboxamide. Phosphoribosyl-AMP + H2O <=> 5-(5-Phospho-D-ribosylaminoformimino)-1-(5-phosphoribosyl)-imidazole-4-carboxamide (R04037, EC 3.5.4.19). Catalysed by phosphoribosyl-AMP cyclohydrolase: TUZN_0586.
(4) 5-(5-Phospho-D-ribosylaminoformimino)-1-(5-phosphoribosyl)-imidazole-4-carboxamide <=> N-(5'-Phospho-D-1'-ribulosylformimino)-5-amino-1-(5''-phospho-D-ribosyl)-4-imidazolecarboxamide (R04640, EC 5.3.1.16). Catalysed by phosphoribosylformimino-5-aminoimidazole carboxamide ribotide isomerase: TUZN_0406.
(5) N-(5'-Phospho-D-1'-ribulosylformimino)-5-amino-1-(5''-phospho-D-ribosyl)-4-imidazolecarboxamide => D-erythro-1-(Imidazol-4-yl)glycerol 3-phosphate. N-(5'-Phospho-D-1'-ribulosylformimino)-5-amino-1-(5''-phospho-D-ribosyl)-4-imidazolecarboxamide + L-Glutamine <=> D-erythro-1-(Imidazol-4-yl)glycerol 3-phosphate + 1-(5'-Phosphoribosyl)-5-amino-4-imidazolecarboxamide + L-Glutamate (R04558, EC 4.3.2.10). Catalysed by imidazole glycerol-phosphate synthase subunit HisF: TUZN_0404; imidazole glycerol-phosphate synthase subunit HisH: TUZN_0582.
(6) D-erythro-1-(Imidazol-4-yl)glycerol 3-phosphate => 3-(Imidazol-4-yl)-2-oxopropyl phosphate. D-erythro-1-(Imidazol-4-yl)glycerol 3-phosphate <=> 3-(Imidazol-4-yl)-2-oxopropyl phosphate + H2O (R03457, EC 4.2.1.19). Catalysed by imidazoleglycerol-phosphate dehydratase / histidinol-phosphatase: TUZN_0405.
(7) 3-(Imidazol-4-yl)-2-oxopropyl phosphate <=> L-Histidinol phosphate. L-Histidinol phosphate + 2-Oxoglutarate <=> 3-(Imidazol-4-yl)-2-oxopropyl phosphate + L-Glutamate (R03243, EC 2.6.1.9). Catalysed by histidinol-phosphate aminotransferase: TUZN_0584.
(8) L-Histidinol phosphate => L-Histidinol. L-Histidinol phosphate + H2O <=> L-Histidinol + Orthophosphate (R03013, EC 3.1.3.15). Catalysed by imidazoleglycerol-phosphate dehydratase / histidinol-phosphatase: TUZN_0405.
(9) L-Histidinol => L-Histidinal. L-Histidinol + NAD+ <=> L-Histidinal + NADH + H+ (R03012, EC 1.1.1.23). Catalysed by histidinol dehydrogenase: TUZN_0588.
(10) L-Histidinal => L-Histidine. L-Histidinal + H2O + NAD+ <=> L-Histidine + NADH + H+ (R01163, EC 1.1.1.23). Catalysed by histidinol dehydrogenase: TUZN_0588.

[Modules complete in this genome]
  Histidine biosynthesis, PRPP => histidine (M00026)
